Beta-alanine metabolism in Bacillus sp 7 6 55CFAA CT2
Subsystem of AGORA2 Bacillus sp 7 6 55CFAA CT2, a genome-scale metabolic model of Bacillus sp 7 6 55CFAA CT2, version 2.01. It holds 4 reactions and 3 genes.

reaction | equation | compartment | EC | gene rule | PMID
ABUTD: Aminobutyraldehyde Dehydrogenase | 4-Aminobutanal + H2O + NAD+ → 4-Aminobutanoate + 2 H+ + NADH | cytosol | 1.2.1.-, 1.2.1.19, 1.2.1.3 | HMPREF1014_RS18360 or HMPREF1014_RS06660 | -
ABUTR: 4-Aminobutyraldehyde:nad[c]+ oxidoreductase | 4-Aminobutanal + H2O + NADP+ ⇌ 4-Aminobutanoate + 2 H+ + NADPH | cytosol | 1.2.1.3 | HMPREF1014_RS18360 or HMPREF1014_RS06660 | -
ASP1DC: Aspartate 1-Decarboxylase | L-aspartate + H+ → beta-alanine + CO2 | cytosol | 4.1.1.11, 4.1.1.15 | HMPREF1014_RS19660 | -
BAMPPALDOX: Beta-Aminopropion Aldehyde:NAD+ Oxidoreductase | beta-Aminopropion aldehyde + H2O + NAD+ → beta-alanine + 2 H+ + NADH | cytosol | - | HMPREF1014_RS06660 or HMPREF1014_RS18360 | -

Genes: HMPREF1014_RS18360, HMPREF1014_RS06660, HMPREF1014_RS19660